Acetyl-CoA biosynthesis in Hypericibacter adhaerens

Class: Metabolic intermediate biosynthesis. Proteins placed by automatic annotation (unreviewed entries).

Sub-pathway: acetyl-CoA from acetate
Step 1 of 2: acetate kinase (EC 2.7.2.1). Genes: ackA (FRZ61_08730, A0A5J6MUX1), ackA (FRZ61_11830, A0A5J6MYB0)
  acetate + ATP = acetyl phosphate + ADP [RHEA:11352]
